Organism: Geopseudomonas sagittaria. Proteins placed by automatic annotation (unreviewed entries).

Sub-pathway: prephenate from chorismate
Step 1 of 1: chorismate mutase (EC 5.4.99.5); prephenate dehydratase (EC 4.2.1.51). Genes: SAMN05216229_10938 (A0A1I5USM8)
  chorismate = prephenate [RHEA:13897]
  prephenate + H(+) = 3-phenylpyruvate + CO2 + H2O [RHEA:21648]

Pathway: prephenate biosynthesis (metabolic intermediate biosynthesis) in Geopseudomonas sagittaria.
